Organism: Candidatus Enterococcus wittei. Proteins placed by automatic annotation (unreviewed entries).

Sub-pathway: glycine from L-serine
Step 1 of 1: glycine hydroxymethyltransferase (EC 2.1.2.1). Genes: glyA (A5844_001933, A0A242JY38)
  (6R)-5,10-methylene-5,6,7,8-tetrahydrofolate + glycine + H2O = (6S)-5,6,7,8-tetrahydrofolate + L-serine [RHEA:15481]

Pathway: glycine biosynthesis (amino-acid biosynthesis) in Candidatus Enterococcus wittei.
